Organism: Physcomitrium patens
Source: MapMan bin assignment (PLAZA 5.0)

Genes assigned to this bin (3):
- Pp3c18_6580
- Pp3c22_14630
- LOC112273960 (conserved oligomeric Golgi complex subunit 1)

MapMan bin: Vesicle trafficking > Golgi-ER retrograde trafficking > vesicle tethering > COG tethering complex > component COG1
Identifier: 22.2.3.1.1
Parent bin: Vesicle trafficking > Golgi-ER retrograde trafficking > vesicle tethering > COG tethering complex
